L-isoleucine biosynthesis in Maribrevibacterium harenarium

Class: Amino-acid biosynthesis. Proteins placed by automatic annotation (unreviewed entries).

Sub-pathway: 2-oxobutanoate from L-threonine
Step 1 of 1: threonine ammonia-lyase (EC 4.3.1.19). Genes: ilvA (FJM67_05915, A0A501WXE4)
  L-threonine = 2-oxobutanoate + NH4(+) [RHEA:22108]

Sub-pathway: L-isoleucine from 2-oxobutanoate
Step 1 of 4: acetolactate synthase (EC 2.2.1.6). Genes: ilvN (FJM67_07135, A0A501WST8), FJM67_07140 (A0A501WVV6)
  2 pyruvate + H(+) = (2S)-2-acetolactate + CO2 [RHEA:25249]
Step 2 of 4: ketol-acid reductoisomerase (NADP(+)) (EC 1.1.1.86); ketol-acid reductoisomerase [NAD(P)(+)] (EC 1.1.1.383). Genes: ilvC (FJM67_07115, A0A501WTT5)
  (2R)-2,3-dihydroxy-3-methylbutanoate + NADP(+) = (2S)-2-acetolactate + NADPH + H(+) [RHEA:22068]
  (2R,3R)-2,3-dihydroxy-3-methylpentanoate + NADP(+) = (S)-2-ethyl-2-hydroxy-3-oxobutanoate + NADPH + H(+) [RHEA:13493]
Step 3 of 4: dihydroxy-acid dehydratase (EC 4.2.1.9). Genes: ilvD (FJM67_10205, A0A501WPY9)
  (2R,3R)-2,3-dihydroxy-3-methylpentanoate = (S)-3-methyl-2-oxopentanoate + H2O [RHEA:27694]
  (2R)-2,3-dihydroxy-3-methylbutanoate = 3-methyl-2-oxobutanoate + H2O [RHEA:24809]
Step 4 of 4: branched-chain-amino-acid transaminase (EC 2.6.1.42). Genes: FJM67_12295 (A0A501WIH1)
  L-leucine + 2-oxoglutarate = 4-methyl-2-oxopentanoate + L-glutamate [RHEA:18321]
  L-isoleucine + 2-oxoglutarate = (S)-3-methyl-2-oxopentanoate + L-glutamate [RHEA:24801]
  L-valine + 2-oxoglutarate = 3-methyl-2-oxobutanoate + L-glutamate [RHEA:24813]
